Cysteine and methionine metabolism - Staphylococcus carnosus subsp. carnosus
KEGG pathway sca00270
Organism: Staphylococcus carnosus subsp. carnosus (Prokaryotes > Bacteria > Bacilli > Staphylococcus)
The steps and any description are KEGG's general ones. This genome's genes are matched to them by orthology.
Class: Metabolism > Amino acid metabolism

Cysteine biosynthesis, methionine => cysteine (module M00609, complete in this genome)
1) L-Methionine => S-Adenosyl-L-methionine. Orthophosphate + Diphosphate + S-Adenosyl-L-methionine <=> ATP + L-Methionine + H2O (R00177, EC 2.5.1.6). Catalysed by S-adenosylmethionine synthetase: metK (SCA_1389).
2) S-Adenosyl-L-methionine <=> S-Adenosyl-L-homocysteine (R10404, EC 2.1.1.-). Catalysed by putative AdoMet-dependent methyltransferase: SCA_1399.
3) S-Adenosyl-L-homocysteine => S-Ribosyl-L-homocysteine. S-Adenosyl-L-homocysteine + H2O <=> S-Ribosyl-L-homocysteine + Adenine (R00194, EC 3.2.2.9). Catalysed by adenosylhomocysteine nucleosidase: mtn (SCA_1221).
4) S-Ribosyl-L-homocysteine => L-Homocysteine. S-Ribosyl-L-homocysteine <=> (S)-4,5-Dihydroxypentane-2,3-dione + L-Homocysteine (R01291, EC 4.4.1.21). Catalysed by S-ribosylhomocysteine lyase: luxS (SCA_1637).
5) L-Homocysteine => L-Cystathionine. O-Acetyl-L-serine + L-Homocysteine <=> L-Cystathionine + Acetate (R10305, EC 2.5.1.134). Catalysed by cystathionine beta-synthase (O-acetyl-L-serine): cysM (SCA_0086).
6) L-Cystathionine <=> L-Cysteine. L-Cystathionine + H2O <=> L-Cysteine + Ammonia + 2-Oxobutanoate (R01001, EC 4.4.1.1). Catalysed by cystathionine gamma-lyase / homocysteine desulfhydrase: metC (SCA_0087).

Cysteine biosynthesis, serine => cysteine (module M00021, complete in this genome)
1) L-Serine <=> O-Acetyl-L-serine. L-Serine + Acetyl-CoA <=> O-Acetyl-L-serine + CoA (R00586, EC 2.3.1.30). Catalysed by serine O-acetyltransferase: cysE (SCA_0185).
2) O-Acetyl-L-serine + Hydrogen sulfide => L-Cysteine. O-Acetyl-L-serine + Hydrogen sulfide <=> L-Cysteine + Acetate (R00897, EC 2.5.1.47). Catalysed by cysteine synthase: cysK (SCA_0164).

Methionine biosynthesis, aspartate => homoserine => methionine (module M00017, partly present)
1) L-Aspartate => 4-Phospho-L-aspartate. ATP + L-Aspartate <=> ADP + 4-Phospho-L-aspartate (R00480, EC 2.7.2.4). Catalysed by aspartate kinase: lysC (SCA_1037), SCA_0969.
2) 4-Phospho-L-aspartate => L-Aspartate 4-semialdehyde. L-Aspartate 4-semialdehyde + Orthophosphate + NADP+ <=> 4-Phospho-L-aspartate + NADPH + H+ (R02291, EC 1.2.1.11). Catalysed by aspartate-semialdehyde dehydrogenase: asd (SCA_1038).
3) L-Aspartate 4-semialdehyde <=> L-Homoserine. L-Homoserine + NAD+ <=> L-Aspartate 4-semialdehyde + NADH + H+ (R01773, EC 1.1.1.3). Catalysed by homoserine dehydrogenase: hom (SCA_0970). Alternatively: L-Homoserine + NADP+ <=> L-Aspartate 4-semialdehyde + NADPH + H+ (R01775, EC 1.1.1.3). Catalysed by homoserine dehydrogenase: hom.
4) L-Homoserine <=> O-Succinyl-L-homoserine. Succinyl-CoA + L-Homoserine <=> CoA + O-Succinyl-L-homoserine (R01777, EC 2.3.1.46). Catalysed by homoserine O-succinyltransferase/O-acetyltransferase: metA (SCA_1004).
5) O-Succinyl-L-homoserine => L-Cystathionine. Reaction R03260. No gene is listed for this step.
6) From the product of step 3: L-Homoserine => O-Phospho-L-homoserine. ATP + L-Homoserine <=> ADP + O-Phospho-L-homoserine (R01771, EC 2.7.1.39). Catalysed by homoserine kinase: thrB (SCA_0972).
7) O-Phospho-L-homoserine => L-Cystathionine. Reaction R13363. No gene is listed for this step.
8) L-Cystathionine => L-Homocysteine. L-Cystathionine + H2O <=> L-Homocysteine + Ammonia + Pyruvate (R01286, EC 4.4.1.13). Catalysed by cysteine-S-conjugate beta-lyase: metC (SCA_0014).
9) L-Homocysteine => L-Methionine. 5-Methyltetrahydrofolate + L-Homocysteine <=> Tetrahydrofolate + L-Methionine (R00946, EC 2.1.1.13). Catalysed by methionine synthase / methylenetetrahydrofolate reductase (NADH): metH (SCA_0013). Alternatively: 5-Methyltetrahydropteroyltri-L-glutamate + L-Homocysteine <=> Tetrahydropteroyltri-L-glutamate + L-Methionine (R04405, EC 2.1.1.14). Catalysed by 5-methyltetrahydropteroyltriglutamate--homocysteine methyltransferase: metE (SCA_0012).

Further reactions
5'-Methylthioadenosine => 5-Methylthio-D-ribose. 5'-Methylthioadenosine + H2O <=> Adenine + 5-Methylthio-D-ribose (R01401, EC 3.2.2.9). Catalysed by adenosylhomocysteine nucleosidase: mtn.
5'-Methylthioadenosine => S-Methyl-5-thio-D-ribose 1-phosphate. 5'-Methylthioadenosine + Orthophosphate <=> Adenine + S-Methyl-5-thio-D-ribose 1-phosphate (R01402, EC 2.4.2.28). Catalysed by purine-nucleoside/S-methyl-5'-thioadenosine phosphorylase / adenosine deaminase: SCA_0800.
4-Methylthio-2-oxobutanoic acid <=> L-Methionine. L-Glutamine + 4-Methylthio-2-oxobutanoic acid <=> 2-Oxoglutaramate + L-Methionine (R12507, EC 2.6.1.117). Catalysed by L-glutamine---4-(methylsulfanyl)-2-oxobutanoate aminotransferase: SCA_0010.
Methanethiol => L-Methionine. O-Acetyl-L-homoserine + Methanethiol <=> L-Methionine + Acetate (R00651, EC 2.5.1.49). Catalysed by O-acetylhomoserine (thiol)-lyase: cysD (SCA_1003).
L-Homoserine => O-Acetyl-L-homoserine. Acetyl-CoA + L-Homoserine <=> CoA + O-Acetyl-L-homoserine (R01776, EC 2.3.1.31). Catalysed by homoserine O-succinyltransferase/O-acetyltransferase: metA.
O-Acetyl-L-homoserine => L-Homocysteine. O-Acetyl-L-homoserine + Hydrogen sulfide <=> L-Homocysteine + Acetate (R01287, EC 2.5.1.49). Catalysed by O-acetylhomoserine (thiol)-lyase: cysD.
O-Acetyl-L-homoserine => L-Homocysteine. O-Acetyl-L-homoserine + Thiosulfate + Thioredoxin + H+ <=> L-Homocysteine + Sulfite + Thioredoxin disulfide + Acetate (R02026). Catalysed by O-acetylhomoserine (thiol)-lyase: cysD.
2-Oxobutanoate <=> (S)-2-Aminobutanoate. (S)-2-Aminobutanoate + 2-Oxoglutarate <=> 2-Oxobutanoate + L-Glutamate (R10991, EC 2.6.1.42). Catalysed by branched-chain amino acid aminotransferase: ilvE (SCA_0215).
L-Cysteine <=> Pyruvate. L-Cysteine + H2O <=> Hydrogen sulfide + Pyruvate + Ammonia (R00782, EC 4.4.1.1, 4.4.1.13). Catalysed by cysteine-S-conjugate beta-lyase: metC; cystathionine gamma-lyase / homocysteine desulfhydrase: metC.
Mercaptopyruvate => 3-Mercaptolactate. 3-Mercaptolactate + NAD+ <=> Mercaptopyruvate + NADH + H+ (R03104, EC 1.1.1.27). Catalysed by L-lactate dehydrogenase: ldh (SCA_1369), ldh (SCA_0343).
L-Cystine => Thiocysteine. L-Cystine + H2O <=> Pyruvate + Ammonia + Thiocysteine (R02408, EC 4.4.1.1, 4.4.1.13). Catalysed by cysteine-S-conjugate beta-lyase: metC; cystathionine gamma-lyase / homocysteine desulfhydrase: metC.
L-Serine => Dehydroalanine. L-Serine <=> Dehydroalanine + H2O (R00590, EC 4.3.1.17). Catalysed by L-serine dehydratase: SCA_1979, SCA_1980, sdaB (SCA_0848), sdaA (SCA_0849).
3-Phosphonooxypyruvate <=> 3-Phospho-D-glycerate. 3-Phospho-D-glycerate + NAD+ <=> 3-Phosphonooxypyruvate + NADH + H+ (R01513, EC 1.1.1.95). Catalysed by D-3-phosphoglycerate dehydrogenase / 2-oxoglutarate reductase: serA (SCA_1330).
O-Phospho-L-serine => L-Cysteine. O-Phospho-L-serine + Hydrogen sulfide <=> L-Cysteine + Orthophosphate (R07274, EC 2.5.1.47). Catalysed by cysteine synthase: cysK.
L-Methionine S-oxide => L-Methionine. L-Methionine + Thioredoxin disulfide + H2O <=> L-Methionine S-oxide + Thioredoxin (R02025, EC 1.8.4.14). Catalysed by L-methionine (R)-S-oxide reductase: SCA_1324.
(2R)-3-Sulfolactate <=> 3-Sulfopyruvate. (2R)-3-Sulfolactate + NAD+ <=> 3-Sulfopyruvate + NADH + H+ (R07136, EC 1.1.1.37). Catalysed by malate dehydrogenase: mdh (SCA_0338).

Modules complete in this genome
Cysteine biosynthesis, serine => cysteine (M00021)
Cysteine biosynthesis, methionine => cysteine (M00609)
